D-Alanine metabolism in Congzhengia minquanensis
Subsystem of 2763657.3 (emmamglass/ProbioticsAndWomensHealth), a genome-scale metabolic model of Congzhengia minquanensis. It holds 3 reactions and 4 genes.
The model file names no subsystems; reactions are grouped by the subsystem or pathway that their identifiers have in BiGG, VMH, KEGG or MetaCyc, so a group may be only a fragment of its pathway.
Gene identifiers with a prefix, such as cthd:CDO33_18200, appear to be sequence matches in KEGG and can belong to other species.

- L-Alanine <-> D-Alanine in the cytosol. ALAR (EC 5.1.1.1), encoded by cthd:CDO33_18200 or rrs:RoseRS_2559.
- (Ribitol phosphate)n + ATP + D-Alanine <-> O-D-Alanyl-poly(ribitol phosphate) + PPi + AMP + H+ in the cytosol. D-Alanine:poly(ribitol phosphate) ligase (AMP-forming) (EC 6.1.1.13), encoded by pxl:BS614_07625.
- ATP + 2 D-Alanine -> ADP + Phosphate + H+ + Ala-Ala in the cytosol. ALAALAr (EC 6.3.2.4), encoded by tsh:Tsac_0772.

Genes: cthd:CDO33_18200, rrs:RoseRS_2559, pxl:BS614_07625, tsh:Tsac_0772